Lipopolysaccharide biosynthesis in Dokdonia sinensis

Class: Bacterial outer membrane biogenesis. Proteins placed by automatic annotation (unreviewed entries).

Member: 3-deoxy-8-phosphooctulonate synthase (EC 2.5.1.55). Genes: EAX61_10945 (A0A3M0FZ40)
  D-arabinose 5-phosphate + phosphoenolpyruvate + H2O = 3-deoxy-alpha-D-manno-2-octulosonate-8-phosphate + phosphate [RHEA:14053]
